Organism: Triticum aestivum
Source: MapMan bin assignment (PLAZA 5.0)

Genes assigned to this bin (9):
LOC123082301 LOC123096031 TraesCS1D03G0620100 LOC123145827 LOC123138889 LOC123094422 TraesCS1A03G0662700 TraesCS5A03G0964200 LOC123128697

MapMan bin: Protein biosynthesis > translation initiation > Pre-Initiation Complex (PIC) module > eIF3 mRNA-to-PIC binding complex > component eIF3g
Identifier: 17.4.1.3.7
Parent bin: Protein biosynthesis > translation initiation > Pre-Initiation Complex (PIC) module > eIF3 mRNA-to-PIC binding complex
